Isopentenyl diphosphate biosynthesis via DXP pathway in Akkermansia muciniphila ATCC BAA-835

Class: Isoprenoid biosynthesis. Proteins placed by automatic annotation (unreviewed entries).

Sub-pathway: isopentenyl diphosphate from 1-deoxy-D-xylulose 5-phosphate
Step 1 of 6: 1-deoxy-D-xylulose-5-phosphate reductoisomerase (EC 1.1.1.267). Genes: dxr (Amuc_1737, B2UMJ9)
  2-C-methyl-D-erythritol 4-phosphate + NADP(+) = 1-deoxy-D-xylulose 5-phosphate + NADPH + H(+) [RHEA:13717]
Step 3 of 6: 4-(cytidine 5'-diphospho)-2-C-methyl-D-erythritol kinase (EC 2.7.1.148). Genes: ispE (Amuc_1195, B2URD5)
  4-CDP-2-C-methyl-D-erythritol + ATP = 4-CDP-2-C-methyl-D-erythritol 2-phosphate + ADP + H(+) [RHEA:18437]
Step 6 of 6: 4-hydroxy-3-methylbut-2-enyl diphosphate reductase (EC 1.17.7.4). Genes: ispH (Amuc_1646, B2UM22)
  isopentenyl diphosphate + 2 oxidized [2Fe-2S]-[ferredoxin] + H2O = (2E)-4-hydroxy-3-methylbut-2-enyl diphosphate + 2 reduced [2Fe-2S]-[ferredoxin] + 2 H(+) [RHEA:24488]
  dimethylallyl diphosphate + 2 oxidized [2Fe-2S]-[ferredoxin] + H2O = (2E)-4-hydroxy-3-methylbut-2-enyl diphosphate + 2 reduced [2Fe-2S]-[ferredoxin] + 2 H(+) [RHEA:24825]
